Fatty acid biosynthesis - Fopius arisanus
KEGG pathway fas00061
Organism: Fopius arisanus (Eukaryotes > Animals > Insects > Hymenoptera)
Projected from a reference pathway through KEGG orthologs, so not all of it need apply to this organism.
Class: Metabolism > Lipid metabolism

[Fatty acid biosynthesis, elongation (module M00083, complete in this genome)]
1. Acetyl-[acyl-carrier protein] + Malonyl-[acyl-carrier protein] => Acetoacetyl-[acp]. Acetyl-[acyl-carrier protein] + Malonyl-[acyl-carrier protein] <=> Acetoacetyl-[acp] + CO2 + Acyl-carrier protein (R04355, EC 2.3.1.179, 2.3.1.85). Catalysed by fatty acid synthase, animal type: 105267945, FASN1 (105271484), FASN3 (105272765), 105272766; 3-oxoacyl-[acyl-carrier-protein] synthase II: 105263020.
2. Acetoacetyl-[acp] <=> (3R)-3-Hydroxybutanoyl-[acyl-carrier protein]. (3R)-3-Hydroxybutanoyl-[acyl-carrier protein] + NADP+ <=> Acetoacetyl-[acp] + NADPH + H+ (R04533, EC 2.3.1.85). Catalysed by fatty acid synthase, animal type: 105267945, FASN1, FASN3, 105272766.
3. (3R)-3-Hydroxybutanoyl-[acyl-carrier protein] <=> But-2-enoyl-[acyl-carrier protein]. (3R)-3-Hydroxybutanoyl-[acyl-carrier protein] <=> But-2-enoyl-[acyl-carrier protein] + H2O (R04428, EC 2.3.1.85). Catalysed by fatty acid synthase, animal type: 105267945, FASN1, FASN3, 105272766.
4. But-2-enoyl-[acyl-carrier protein] <=> Butyryl-[acp]. Butyryl-[acp] + NADP+ <=> But-2-enoyl-[acyl-carrier protein] + NADPH + H+ (R04430, EC 2.3.1.85, 1.3.1.-). Catalysed by fatty acid synthase, animal type: 105267945, FASN1, FASN3, 105272766; mitochondrial enoyl-[acyl-carrier protein] reductase / trans-2-enoyl-CoA reductase: 105263151, 105273006.
5. Butyryl-[acp] + Malonyl-[acyl-carrier protein] => 3-Oxohexanoyl-[acp]. Butyryl-[acp] + Malonyl-[acyl-carrier protein] <=> 3-Oxohexanoyl-[acp] + CO2 + Acyl-carrier protein (R04952, EC 2.3.1.179, 2.3.1.85). Catalysed by fatty acid synthase, animal type: 105267945, FASN1, FASN3, 105272766; 3-oxoacyl-[acyl-carrier-protein] synthase II: 105263020.
6. 3-Oxohexanoyl-[acp] <=> (3R)-3-Hydroxyhexanoyl-[acyl-carrier protein]. (3R)-3-Hydroxyhexanoyl-[acyl-carrier protein] + NADP+ <=> 3-Oxohexanoyl-[acp] + NADPH + H+ (R04953, EC 2.3.1.85). Catalysed by fatty acid synthase, animal type: 105267945, FASN1, FASN3, 105272766.
7. (3R)-3-Hydroxyhexanoyl-[acyl-carrier protein] <=> trans-Hex-2-enoyl-[acp]. (3R)-3-Hydroxyhexanoyl-[acyl-carrier protein] <=> trans-Hex-2-enoyl-[acp] + H2O (R04954, EC 2.3.1.85). Catalysed by fatty acid synthase, animal type: 105267945, FASN1, FASN3, 105272766.
8. trans-Hex-2-enoyl-[acp] <=> Hexanoyl-[acp]. Hexanoyl-[acp] + NADP+ <=> trans-Hex-2-enoyl-[acp] + NADPH + H+ (R04956, EC 2.3.1.85, 1.3.1.-). Catalysed by fatty acid synthase, animal type: 105267945, FASN1, FASN3, 105272766; mitochondrial enoyl-[acyl-carrier protein] reductase / trans-2-enoyl-CoA reductase: 105263151, 105273006.
9. Hexanoyl-[acp] + Malonyl-[acyl-carrier protein] => 3-Oxooctanoyl-[acp]. Hexanoyl-[acp] + Malonyl-[acyl-carrier protein] <=> 3-Oxooctanoyl-[acp] + CO2 + Acyl-carrier protein (R04957, EC 2.3.1.179, 2.3.1.85). Catalysed by fatty acid synthase, animal type: 105267945, FASN1, FASN3, 105272766; 3-oxoacyl-[acyl-carrier-protein] synthase II: 105263020.
10. 3-Oxooctanoyl-[acp] <=> (3R)-3-Hydroxyoctanoyl-[acyl-carrier protein]. (3R)-3-Hydroxyoctanoyl-[acyl-carrier protein] + NADP+ <=> 3-Oxooctanoyl-[acp] + NADPH + H+ (R04536, EC 2.3.1.85). Catalysed by fatty acid synthase, animal type: 105267945, FASN1, FASN3, 105272766.
11. (3R)-3-Hydroxyoctanoyl-[acyl-carrier protein] <=> trans-Oct-2-enoyl-[acp]. (3R)-3-Hydroxyoctanoyl-[acyl-carrier protein] <=> trans-Oct-2-enoyl-[acp] + H2O (R04537, EC 2.3.1.85). Catalysed by fatty acid synthase, animal type: 105267945, FASN1, FASN3, 105272766.
12. trans-Oct-2-enoyl-[acp] <=> Octanoyl-[acp]. Octanoyl-[acp] + NADP+ <=> trans-Oct-2-enoyl-[acp] + NADPH + H+ (R04959, EC 2.3.1.85, 1.3.1.-). Catalysed by fatty acid synthase, animal type: 105267945, FASN1, FASN3, 105272766; mitochondrial enoyl-[acyl-carrier protein] reductase / trans-2-enoyl-CoA reductase: 105263151, 105273006.
13. Octanoyl-[acp] + Malonyl-[acyl-carrier protein] => 3-Oxodecanoyl-[acp]. Octanoyl-[acp] + Malonyl-[acyl-carrier protein] <=> 3-Oxodecanoyl-[acp] + CO2 + Acyl-carrier protein (R04960, EC 2.3.1.179, 2.3.1.85). Catalysed by fatty acid synthase, animal type: 105267945, FASN1, FASN3, 105272766; 3-oxoacyl-[acyl-carrier-protein] synthase II: 105263020.
14. 3-Oxodecanoyl-[acp] <=> (3R)-3-Hydroxydecanoyl-[acyl-carrier protein]. (3R)-3-Hydroxydecanoyl-[acyl-carrier protein] + NADP+ <=> 3-Oxodecanoyl-[acp] + NADPH (R04534, EC 2.3.1.85). Catalysed by fatty acid synthase, animal type: 105267945, FASN1, FASN3, 105272766.
15. (3R)-3-Hydroxydecanoyl-[acyl-carrier protein] <=> trans-Dec-2-enoyl-[acp]. (3R)-3-Hydroxydecanoyl-[acyl-carrier protein] <=> trans-Dec-2-enoyl-[acp] + H2O (R04535, EC 2.3.1.85). Catalysed by fatty acid synthase, animal type: 105267945, FASN1, FASN3, 105272766.
16. trans-Dec-2-enoyl-[acp] <=> Decanoyl-[acp]. Decanoyl-[acp] + NADP+ <=> trans-Dec-2-enoyl-[acp] + NADPH + H+ (R04962, EC 2.3.1.85, 1.3.1.-). Catalysed by fatty acid synthase, animal type: 105267945, FASN1, FASN3, 105272766; mitochondrial enoyl-[acyl-carrier protein] reductase / trans-2-enoyl-CoA reductase: 105263151, 105273006.
17. Decanoyl-[acp] + Malonyl-[acyl-carrier protein] => 3-Oxododecanoyl-[acp]. Decanoyl-[acp] + Malonyl-[acyl-carrier protein] <=> 3-Oxododecanoyl-[acp] + CO2 + Acyl-carrier protein (R04963, EC 2.3.1.179, 2.3.1.85). Catalysed by fatty acid synthase, animal type: 105267945, FASN1, FASN3, 105272766; 3-oxoacyl-[acyl-carrier-protein] synthase II: 105263020.
18. 3-Oxododecanoyl-[acp] <=> (3R)-3-Hydroxydodecanoyl-[acyl-carrier protein]. (3R)-3-Hydroxydodecanoyl-[acyl-carrier protein] + NADP+ <=> 3-Oxododecanoyl-[acp] + NADPH + H+ (R04964, EC 2.3.1.85). Catalysed by fatty acid synthase, animal type: 105267945, FASN1, FASN3, 105272766.
19. (3R)-3-Hydroxydodecanoyl-[acyl-carrier protein] <=> trans-Dodec-2-enoyl-[acp]. (3R)-3-Hydroxydodecanoyl-[acyl-carrier protein] <=> trans-Dodec-2-enoyl-[acp] + H2O (R04965, EC 2.3.1.85). Catalysed by fatty acid synthase, animal type: 105267945, FASN1, FASN3, 105272766.
20. trans-Dodec-2-enoyl-[acp] <=> Dodecanoyl-[acyl-carrier protein]. Dodecanoyl-[acyl-carrier protein] + NADP+ <=> trans-Dodec-2-enoyl-[acp] + NADPH + H+ (R04725, EC 2.3.1.85, 1.3.1.-). Catalysed by fatty acid synthase, animal type: 105267945, FASN1, FASN3, 105272766; mitochondrial enoyl-[acyl-carrier protein] reductase / trans-2-enoyl-CoA reductase: 105263151, 105273006.
21. Dodecanoyl-[acyl-carrier protein] + Malonyl-[acyl-carrier protein] => 3-Oxotetradecanoyl-[acp]. Dodecanoyl-[acyl-carrier protein] + Malonyl-[acyl-carrier protein] <=> 3-Oxotetradecanoyl-[acp] + CO2 + Acyl-carrier protein (R04726, EC 2.3.1.179, 2.3.1.85). Catalysed by fatty acid synthase, animal type: 105267945, FASN1, FASN3, 105272766; 3-oxoacyl-[acyl-carrier-protein] synthase II: 105263020.
22. 3-Oxotetradecanoyl-[acp] <=> (3R)-3-Hydroxytetradecanoyl-[acyl-carrier protein]. (3R)-3-Hydroxytetradecanoyl-[acyl-carrier protein] + NADP+ <=> 3-Oxotetradecanoyl-[acp] + NADPH + H+ (R04566, EC 2.3.1.85). Catalysed by fatty acid synthase, animal type: 105267945, FASN1, FASN3, 105272766.
23. (3R)-3-Hydroxytetradecanoyl-[acyl-carrier protein] <=> trans-Tetradec-2-enoyl-[acp]. (3R)-3-Hydroxytetradecanoyl-[acyl-carrier protein] <=> trans-Tetradec-2-enoyl-[acp] + H2O (R04568, EC 2.3.1.85). Catalysed by fatty acid synthase, animal type: 105267945, FASN1, FASN3, 105272766.
24. trans-Tetradec-2-enoyl-[acp] <=> Tetradecanoyl-[acp]. Tetradecanoyl-[acp] + NADP+ <=> trans-Tetradec-2-enoyl-[acp] + NADPH + H+ (R04967, EC 2.3.1.85, 1.3.1.-). Catalysed by fatty acid synthase, animal type: 105267945, FASN1, FASN3, 105272766; mitochondrial enoyl-[acyl-carrier protein] reductase / trans-2-enoyl-CoA reductase: 105263151, 105273006.
25. Tetradecanoyl-[acp] + Malonyl-[acyl-carrier protein] => 3-Oxohexadecanoyl-[acp]. Tetradecanoyl-[acp] + Malonyl-[acyl-carrier protein] <=> 3-Oxohexadecanoyl-[acp] + CO2 + Acyl-carrier protein (R04968, EC 2.3.1.179, 2.3.1.85). Catalysed by fatty acid synthase, animal type: 105267945, FASN1, FASN3, 105272766; 3-oxoacyl-[acyl-carrier-protein] synthase II: 105263020.
26. 3-Oxohexadecanoyl-[acp] <=> (3R)-3-Hydroxypalmitoyl-[acyl-carrier protein]. (3R)-3-Hydroxypalmitoyl-[acyl-carrier protein] + NADP+ <=> 3-Oxohexadecanoyl-[acp] + NADPH + H+ (R04543, EC 2.3.1.85). Catalysed by fatty acid synthase, animal type: 105267945, FASN1, FASN3, 105272766.
27. (3R)-3-Hydroxypalmitoyl-[acyl-carrier protein] <=> trans-Hexadec-2-enoyl-[acp]. (3R)-3-Hydroxypalmitoyl-[acyl-carrier protein] <=> trans-Hexadec-2-enoyl-[acp] + H2O (R04544, EC 2.3.1.85). Catalysed by fatty acid synthase, animal type: 105267945, FASN1, FASN3, 105272766.
28. trans-Hexadec-2-enoyl-[acp] <=> Hexadecanoyl-[acp]. Hexadecanoyl-[acp] + NADP+ <=> trans-Hexadec-2-enoyl-[acp] + NADPH + H+ (R04970, EC 2.3.1.85, 1.3.1.-). Catalysed by fatty acid synthase, animal type: 105267945, FASN1, FASN3, 105272766; mitochondrial enoyl-[acyl-carrier protein] reductase / trans-2-enoyl-CoA reductase: 105263151, 105273006.

[Fatty acid biosynthesis, initiation (module M00082, complete in this genome)]
1. Acetyl-CoA <=> Malonyl-CoA. ATP + Acetyl-CoA + HCO3- <=> ADP + Orthophosphate + Malonyl-CoA (R00742, EC 6.4.1.2). Catalysed by acetyl-CoA carboxylase / biotin carboxylase 1: ACC (105268742).
2. Malonyl-CoA => Malonyl-[acyl-carrier protein]. Malonyl-CoA + Acyl-carrier protein <=> CoA + Malonyl-[acyl-carrier protein] (R01626, EC 2.3.1.39, 2.3.1.85). Catalysed by [acyl-carrier-protein] S-malonyltransferase: beg (105268803); fatty acid synthase, animal type: 105267945, FASN1, FASN3, 105272766.
3. From the substrate of step 1: Acetyl-CoA => Acetyl-[acyl-carrier protein]. Acetyl-CoA + Acyl-carrier protein <=> CoA + Acetyl-[acyl-carrier protein] (R01624, EC 2.3.1.85). Catalysed by fatty acid synthase, animal type: 105267945, FASN1, FASN3, 105272766.
4. Acetyl-[acyl-carrier protein] + Malonyl-[acyl-carrier protein] => Acetoacetyl-[acp]. Reaction R04355 (105267945, FASN1, FASN3, 105272766, 105263020), as in step 1 of module M00083.

[Further reactions]
* Hexadecanoic acid => Palmitoyl-CoA. ATP + Hexadecanoic acid + CoA <=> AMP + Palmitoyl-CoA + Diphosphate (R01280, EC 6.2.1.3). Catalysed by long-chain-fatty-acid---CoA ligase: 105265585, Acsl (105266902); long-chain-fatty-acid---CoA ligase: bgm (105264642).
* Acyl-[acyl-carrier protein] + Malonyl-[acyl-carrier protein] => 3-Oxoacyl-[acyl-carrier protein]. Acyl-[acyl-carrier protein] + Malonyl-[acyl-carrier protein] <=> 3-Oxoacyl-[acyl-carrier protein] + CO2 + Acyl-carrier protein (R02768, EC 2.3.1.179). Catalysed by 3-oxoacyl-[acyl-carrier-protein] synthase II: 105263020.
* trans-2,3-Dehydroacyl-[acyl-carrier protein] <=> Acyl-[acyl-carrier protein]. Acyl-[acyl-carrier protein] + NADP+ <=> trans-2,3-Dehydroacyl-[acyl-carrier protein] + NADPH + H+ (R01404, EC 1.3.1.-). Catalysed by fatty acid synthase, animal type: 105267945, FASN1, FASN3, 105272766; mitochondrial enoyl-[acyl-carrier protein] reductase / trans-2-enoyl-CoA reductase: 105263151, 105273006.
* Hexadecanoyl-[acp] + Malonyl-[acyl-carrier protein] => 3-Oxostearoyl-[acp]. Hexadecanoyl-[acp] + Malonyl-[acyl-carrier protein] <=> 3-Oxostearoyl-[acp] + Acyl-carrier protein + CO2 (R07762, EC 2.3.1.179). Catalysed by 3-oxoacyl-[acyl-carrier-protein] synthase II: 105263020.
* Tetradecanoyl-[acp] => Tetradecanoic acid. Tetradecanoyl-[acp] + H2O <=> Acyl-carrier protein + Tetradecanoic acid (R08159, EC 3.1.2.14). Catalysed by fatty acid synthase, animal type: 105267945, FASN1, FASN3, 105272766.
* Hexadecanoyl-[acp] => Hexadecanoic acid. Hexadecanoyl-[acp] + H2O <=> Acyl-carrier protein + Hexadecanoic acid (R01706, EC 2.3.1.85). Catalysed by fatty acid synthase, animal type: 105267945, FASN1, FASN3, 105272766.
* Malonyl-CoA + Acetyl-CoA => Long-chain fatty acid. Acetyl-CoA + n Malonyl-CoA + 2n NADPH + 2n H+ <=> Long-chain fatty acid + n CO2 + 2n NADP+ + (n+1) CoA + n H2O (R05188, EC 2.3.1.85). Catalysed by fatty acid synthase, animal type: 105267945, FASN1, FASN3, 105272766.
* Long-chain fatty acid => Long-chain acyl-CoA. ATP + Long-chain fatty acid + CoA <=> AMP + Diphosphate + Long-chain acyl-CoA (R00390, EC 6.2.1.3). Catalysed by long-chain-fatty-acid---CoA ligase: 105265585, Acsl; long-chain-fatty-acid---CoA ligase: bgm.
* Malonate => Malonyl-CoA. ATP + Malonate + CoA <=> AMP + Diphosphate + Malonyl-CoA (R12300, EC 6.2.1.76, 6.2.1.-). Catalysed by malonyl-CoA/methylmalonyl-CoA synthetase: Acsf3 (105264336).

[Other genes on the map]
* ND-ACP (105269105): acyl carrier protein, mitochondrial isoform X1 [K03955]
* 105267314: estradiol 17-beta-dehydrogenase 8 [K13370; EC 1.1.1.62, 1.1.1.239]

[Modules complete in this genome]
* beta-Oxidation, acyl-CoA synthesis (M00086)
* Fatty acid biosynthesis, initiation (M00082)
* Fatty acid biosynthesis, elongation (M00083)
